Heme biosynthesis in Lentisphaeria bacterium

Genome GCA_022009855.1 (Other_Bacteria); 3 of 14 orthologous groups present.

- GlnS, Glutamyl-tRNA synthetase (COG0008; EC 6.1.1.17): L6W00_16895 (UKI29728.1, 566 aa)
  tRNA(Glu) + L-glutamate + ATP = L-glutamyl-tRNA(Glu) + AMP + diphosphate
- HemN, Coproporphyrinogen III oxidase, SAM-dependent (COG0635; EC 1.3.98.3): L6W00_25165 (UKI31096.1, 345 aa)
  coproporphyrinogen III + 2 S-adenosyl-L-methionine = protoporphyrinogen IX + 2 5'-deoxyadenosine + 2 L-methionine + 2 CO2
- FldA, Protoporphyrinogen IX dehydrogenase (menaquionone) (COG0716; EC 1.3.5.3): L6W00_20905 (UKI30402.1, 175 aa), L6W00_25595 (UKI31169.1, 141 aa)
  protoporphyrinogen IX + 3 a quinone = protoporphyrin IX + 3 a quinol
Not found in this genome: HemA (COG0373), HemL (COG0001), HemB (COG0113), HemC (COG0181), HemD (COG1587), HemE (COG0407), HemF (COG0408), HemY (COG1232), HemJ (COG1981), HemH (COG0276), CysG2 (COG1648)
